Organism: Thorsellia anophelis DSM 18579. Proteins placed by automatic annotation (unreviewed entries).

Sub-pathway: pyridoxal 5'-phosphate from pyridoxine 5'-phosphate
Step 1 of 1: pyridoxal 5'-phosphate synthase (EC 1.4.3.5). Genes: pdxH (SAMN02583745_00290, A0A1H9YPM9)
  pyridoxine 5'-phosphate + O2 = pyridoxal 5'-phosphate + H2O2 [RHEA:15149]
  pyridoxamine 5'-phosphate + O2 + H2O = pyridoxal 5'-phosphate + H2O2 + NH4(+) [RHEA:15817]

Pathway: pyridoxal 5'-phosphate salvage (cofactor metabolism) in Thorsellia anophelis DSM 18579.
